MapMan bin: Multi-process regulation > PEB protein-dependent signalling > regulatory protein (PEBP)
Species: Asparagus officinalis
Database: MapMan bin assignment (PLAZA 5.0)
Identifier: 27.8.1
Parent bin: Multi-process regulation > PEB protein-dependent signalling

Genes assigned to this bin (11):
evm.TU.AsparagusV1_01.2571.V1.1, evm.TU.AsparagusV1_01.2577.V1.1, evm.TU.AsparagusV1_01.2873.V1.1, evm.TU.AsparagusV1_02.1035.V1.1, evm.TU.AsparagusV1_04.1956.V1.1, evm.TU.AsparagusV1_04.3106.V1.1, evm.TU.AsparagusV1_05.2821.V1.1, evm.TU.AsparagusV1_06.652.V1.1, evm.TU.AsparagusV1_09.36.V1.1, evm.TU.AsparagusV1_09.438.V1.1, evm.TU.AsparagusV1_10.1367.V1.1
